A KEGG organism pathway
Organism: Mycobacterium pseudoshottsii (Prokaryotes > Bacteria > Actinomycetota > Mycobacterium)
Projected from a reference pathway through KEGG orthologs, so not all of it need apply to this organism.

[Genes]
  htpG (MPSD_36000): molecular chaperone HtpG [K04079]
  hsp (MPSD_06300): HSP20 family protein [K13993]
  hsp18 (MPSD_30980): HSP20 family protein [K13993]

This pathway is Protein processing in endoplasmic reticulum - Mycobacterium pseudoshottsii.
KEGG pathway mpse04141
Class: Genetic Information Processing > Folding, sorting and degradation
